Mureine biosynthesis in Beijerinckia indica sub indica ATCC 9039

Genome GCF_000019845.1 (Alphaproteobacteria); 11 of 11 orthologous groups present.

- MurA, UDP-N-acetylglucosamine enolpyruvyl transferase (COG0766; EC 2.5.1.7): BIND_RS13715 (WP_012385643.1, 431 aa)
  phosphoenolpyruvate + UDP-N-acetyl-alpha-D-glucosamine = UDP-N-acetyl-3-O-(1-carboxyvinyl)-alpha-D-glucosamine + phosphate
- MurB, UDP-N-acetylmuramate dehydrogenase (COG0812; 1.3.1.98): BIND_RS03565 (WP_012383702.1, 310 aa)
  UDP-N-acetyl-alpha-D-muramate + NADP(+) = UDP-N-acetyl-3-O-(1-carboxyvinyl)-alpha-D-glucosamine + NADPH + H(+)
- MurC, UDP-N-acetylmuramate-alanine ligase (COG0773; EC 6.3.2.8): BIND_RS03560 (WP_012383701.1, 476 aa)
  UDP-N-acetyl-alpha-D-muramate + L-alanine + ATP = UDP-N-acetyl-alpha-D-muramoyl-L-alanine + ADP + phosphate + H(+)
- MurD, UDP-N-acetylmuramoylalanine-D-glutamate ligase (COG0771; EC 6.3.2.9): BIND_RS03545 (WP_012383698.1, 462 aa)
  UDP-N-acetyl-alpha-D-muramoyl-L-alanine + D-glutamate + ATP = UDP-N-acetyl-alpha-D-muramoyl-L-alanyl-D-glutamate + ADP + phosphate + H(+)
- MurE, UDP-N-acetylmuramyl tripeptide synthase (COG0769; EC 6.3.2.13): BIND_RS03530 (WP_012383695.1, 486 aa)
  UDP-N-acetyl-alpha-D-muramoyl-L-alanyl-D-glutamate + meso-2,6-diaminopimelate + ATP = UDP-N-acetyl-alpha-D-muramoyl-L-alanyl-gamma-D-glutamyl-meso-2,6-diaminopimelate + ADP + phosphate + H(+)
- MurF, UDP-N-acetylmuramyl pentapeptide synthase (COG0770; EC 6.3.2.10): BIND_RS03535 (WP_012383696.1, 486 aa)
  UDP-N-acetyl-alpha-D-muramoyl-L-alanyl-gamma-D-glutamyl-L-lysine + D-alanyl-D-alanine + ATP = UDP-N-acetyl-alpha-D-muramoyl-L-alanyl-gamma-D-glutamyl-L-lysyl-D-alanyl-D-alanine + ADP + phosphate + H(+)
- Rfe, UDP-N-acetylmuramyl pentapeptide phosphotransferase/UDP-N-acetylglucosamine-1-phosphate transferase (COG0472; EC 2.7.8.13): BIND_RS03540 (WP_012383697.1, 360 aa)
  UDP-N-acetyl-alpha-D-muramoyl-L-alanyl-gamma-D-glutamyl-L-lysyl-D-alanyl-D-alanine + di-trans,octa-cis-undecaprenyl phosphate = Mur2Ac(oyl-L-Ala-gamma-D-Glu-L-Lys-D-Ala-D-Ala)-di-trans,octa-cis-undecaprenyl diphosphate + UMP
- MurG, UDP-N-acetylglucosamine:LPS N-acetylglucosamine transferase (COG0707; EC 2.4.1.227): BIND_RS03555 (WP_012383700.1, 375 aa)
  Mur2Ac(oyl-L-Ala-gamma-D-Glu-L-Lys-D-Ala-D-Ala)-di-trans,octa-cis-undecaprenyl diphosphate + UDP-N-acetyl-alpha-D-glucosamine = beta-D-GlcNAc-(1->4)-Mur2Ac(oyl-L-Ala-gamma-D-Glu-L-Lys-D-Ala-D-Ala)-di-trans,octa-cis-undecaprenyl diphosphate + UDP + H(+)
- MurI, Glutamate racemase (COG0796; EC 5.1.1.3): BIND_RS06730 (WP_148210579.1, 284 aa)
  L-glutamate = D-glutamate
- DdlA, D-alanine-D-alanine ligase (COG1181; EC 6.3.2.4): BIND_RS03570 (WP_012383703.1, 307 aa)
  2 D-alanine + ATP = D-alanyl-D-alanine + ADP + phosphate + H(+)
- Alr, Alanine racemase (COG0787; EC 5.1.1.1): BIND_RS11670 (WP_012385274.1, 379 aa), BIND_RS15740 (WP_012386018.1, 373 aa)
  L-alanine = D-alanine
